One subsystem of EMBL GEMs Aliiglaciecola lipolytica E3, a genome-scale metabolic model of Aliiglaciecola lipolytica E3: 4 reactions and 1 gene.
The model file names no subsystems; reactions are grouped by the subsystem or pathway that their identifiers have in BiGG, VMH, KEGG or MetaCyc, so a group may be only a fragment of its pathway.

reaction | equation | compartment | EC | gene rule | PMID
Benzoylsuccinyl-CoA thiolase | CoA + 4 H+ + O-Succinylbenzoyl-CoA ⇌ Succinyl-CoA + Benzoyl-CoA | cytosol | - | - | -
Succinyl:benzoate CoA transferase | 4 H+ + Succinyl-CoA + Benzoate ⇌ Succinate + Benzoyl-CoA | cytosol | - | - | -
Benzaldehyde dehydrogenase | H2O + NAD+ + Benzaldehyde → 2 H+ + NADH + Benzoate | cytosol | 1.2.1.29 | WP_008846600.1 | -
VNDH 2 | H2O + NAD+ + 4-Hydroxybenzaldehyde → 4-Hydroxybenzoate + 2 H+ + NADH | cytosol | 1.2.1.64 | WP_008846600.1 | -

Subsystem: Aromatic Compound degradation